Organism: Lentibacillus amyloliquefaciens LAM0015, genome GCF_001307805.1 (Bacilli); 5 of 9 orthologous groups of one pathway present.

- NadB, Aspartate oxidase (COG0029; EC 1.4.3.16): AOX59_RS16170 (WP_068447008.1, 555 aa)
- PncB, Nicotinate phosphoribosyltransferase (COG1488; EC 6.3.4.21): AOX59_RS18390 (WP_068447814.1, 479 aa)
- NadD, Nicotinate mononucleotide adenylyltransferase (COG1057; EC 2.7.7.18): AOX59_RS05725 (WP_068443081.1, 189 aa)
- NadE, NAD+ synthase (COG0171; EC 6.3.1.5): AOX59_RS05995 (WP_068443229.1, 246 aa)
- PncC, Nicotinamide mononucleotide deamidase (COG1546; EC 3.5.1.42): AOX59_RS02685 (WP_068441450.1, 414 aa)
Not found in this genome: NadA (COG0379), NadC (COG0157), NadR (COG1056), NadR3 (COG3172)

Pathway or system: NAD biosynthesis.
